A KEGG organism pathway
Organism: Ciona intestinalis (yellow sea squirt) (Eukaryotes > Animals > other Chordates > Tunicates)
The steps and any description are KEGG's general ones. This genome's genes are matched to them by orthology.

Reaction sequence 1 (genes listed for only part of it):
Step 1: L-Tryptophan => L-Formylkynurenine. L-Tryptophan + Oxygen <=> L-Formylkynurenine (R00678, EC 1.13.11.11). Catalysed by tryptophan 2,3-dioxygenase: 100175805, 100181631.
Step 2: L-Formylkynurenine => L-Kynurenine. Reaction R01959. No gene is listed for this step.
Step 3: L-Kynurenine => 3-Hydroxy-L-kynurenine. L-Kynurenine + Oxygen + NADPH + H+ <=> 3-Hydroxy-L-kynurenine + NADP+ + H2O (R01960, EC 1.14.13.9). Catalysed by kynurenine 3-monooxygenase: 100186825.
Step 4: 3-Hydroxy-L-kynurenine => 3-Hydroxyanthranilate. 3-Hydroxy-L-kynurenine + H2O <=> 3-Hydroxyanthranilate + L-Alanine (R02668, EC 3.7.1.3). Catalysed by kynureninase: 100176031, 100176511, 100183020, 100183055, 100186313, 100186525.
Step 5: 3-Hydroxyanthranilate => 2-Amino-3-carboxymuconate semialdehyde. 3-Hydroxyanthranilate + Oxygen <=> 2-Amino-3-carboxymuconate semialdehyde (R02665, EC 1.13.11.6). Catalysed by 3-hydroxyanthranilate 3,4-dioxygenase: 100175986.
Step 6: 2-Amino-3-carboxymuconate semialdehyde => 2-Aminomuconate semialdehyde. 2-Amino-3-carboxymuconate semialdehyde <=> 2-Aminomuconate semialdehyde + CO2 (R04323, EC 4.1.1.45). Catalysed by aminocarboxymuconate-semialdehyde decarboxylase: 100178473.
Step 7: 2-Aminomuconate semialdehyde => 2-Aminomuconate. 2-Aminomuconate semialdehyde + NAD+ + H2O <=> 2-Aminomuconate + H+ + NADH (R03889, EC 1.2.1.32). Catalysed by aminomuconate-semialdehyde dehydrogenase: 100177969.

Reaction sequence 2 (genes listed for only part of it):
Step 1: L-Tryptophan => 5-Hydroxy-L-tryptophan. Tetrahydrobiopterin + L-Tryptophan + Oxygen <=> 5-Hydroxy-L-tryptophan + Dihydrobiopterin + H2O (R01814, EC 1.14.16.4). Catalysed by tryptophan 5-monooxygenase: 100049066.
Step 2: 5-Hydroxy-L-tryptophan => Serotonin. 5-Hydroxy-L-tryptophan <=> Serotonin + CO2 (R02701, EC 4.1.1.28). Catalysed by aromatic-L-amino-acid/L-tryptophan decarboxylase: hdcl (100101815), 100182530.
Step 3: Serotonin => N-Acetylserotonin. Reaction R02911. No gene is listed for this step.
Step 4: N-Acetylserotonin => Melatonin. Reaction R03130. No gene is listed for this step.

Further reactions:
* L-Tryptophan => Tryptamine. L-Tryptophan <=> Tryptamine + CO2 (R00685, EC 4.1.1.105, 4.1.1.28). Catalysed by aromatic-L-amino-acid/L-tryptophan decarboxylase: hdcl, 100182530.
* 3-Hydroxyanthranilate => Cinnavalininate. 2 3-Hydroxyanthranilate + 4 Oxygen <=> Cinnavalininate + 2 Superoxide + 2 Hydrogen peroxide + 2 H+ (R02670, EC 1.11.1.6). Catalysed by catalase: 100177352.
* Indole-3-acetaldehyde => Indole-3-acetate. Indole-3-acetaldehyde + NAD+ + H2O <=> Indole-3-acetate + NADH + H+ (R02678, EC 1.2.1.3). Catalysed by aldehyde dehydrogenase (NAD+): 100175301, 100182755, 100183764, 100185488, 100186147; aldehyde dehydrogenase family 9 member A1: 100175707; aldehyde dehydrogenase family 7 member A1: 100184485.
* L-Formylkynurenine => Formylanthranilate. L-Formylkynurenine + H2O <=> Formylanthranilate + L-Alanine (R03936, EC 3.7.1.3). Catalysed by kynureninase: 100176031, 100176511, 100183020, 100183055, 100186313, 100186525.
* L-Kynurenine => Anthranilate. L-Kynurenine + H2O <=> Anthranilate + L-Alanine (R00987, EC 3.7.1.3). Catalysed by kynureninase: 100176031, 100176511, 100183020, 100183055, 100186313, 100186525.
* L-Kynurenine => 4-(2-Aminophenyl)-2,4-dioxobutanoate. L-Kynurenine + 2-Oxoglutarate <=> 4-(2-Aminophenyl)-2,4-dioxobutanoate + L-Glutamate (R01956, EC 2.6.1.7). Catalysed by kynurenine---oxoglutarate transaminase / cysteine-S-conjugate beta-lyase / glutamine---phenylpyruvate transaminase: 100186481; kynurenine/2-aminoadipate aminotransferase: 100175167, 100177655.
* 3-Hydroxy-L-kynurenine => 4-(2-Amino-3-hydroxyphenyl)-2,4-dioxobutanoate. 3-Hydroxy-L-kynurenine + 2-Oxoglutarate <=> 4-(2-Amino-3-hydroxyphenyl)-2,4-dioxobutanoate + L-Glutamate (R04171, EC 2.6.1.7). Catalysed by kynurenine---oxoglutarate transaminase / cysteine-S-conjugate beta-lyase / glutamine---phenylpyruvate transaminase: 100186481; kynurenine/2-aminoadipate aminotransferase: 100175167, 100177655.
* 3-Hydroxykynurenamine => 4,8-Dihydroxyquinoline. 3-Hydroxykynurenamine + Oxygen <=> 4,8-Dihydroxyquinoline + Ammonia + Hydrogen peroxide (R04907, EC 1.4.3.4). Catalysed by monoamine oxidase: 100178944.
* 2-Oxoadipate => Glutaryl-CoA. 2-Oxoadipate + CoA + NAD+ <=> Glutaryl-CoA + CO2 + NADH + H+ (R01933, EC 1.2.1.-). Catalysed by dihydrolipoyl dehydrogenase: 100180742; 2-oxoglutarate dehydrogenase E2 component (dihydrolipoamide succinyltransferase): 100175390; 2-oxoadipate dehydrogenase E1 component: 100179490.
* Glutaryl-CoA => Crotonoyl-CoA. Glutaryl-CoA + Electron-transferring flavoprotein <=> Crotonoyl-CoA + Reduced electron-transferring flavoprotein + CO2 (R02488, EC 1.3.8.6). Catalysed by glutaryl-CoA dehydrogenase: 100184635.
* Crotonoyl-CoA => (S)-3-Hydroxybutanoyl-CoA. (S)-3-Hydroxybutanoyl-CoA <=> Crotonoyl-CoA + H2O (R03026, EC 4.2.1.17). Catalysed by enoyl-CoA hydratase: 100186995; enoyl-CoA hydratase / 3-hydroxyacyl-CoA dehydrogenase / 3,2-trans-enoyl-CoA isomerase: 100180564, 100182913; enoyl-CoA hydratase / long-chain 3-hydroxyacyl-CoA dehydrogenase: 100181980.
* (S)-3-Hydroxybutanoyl-CoA => Acetoacetyl-CoA. (S)-3-Hydroxybutanoyl-CoA + NAD+ <=> Acetoacetyl-CoA + NADH + H+ (R01975, EC 1.1.1.35). Catalysed by 3-hydroxyacyl-CoA dehydrogenase: 100187496; enoyl-CoA hydratase / 3-hydroxyacyl-CoA dehydrogenase / 3,2-trans-enoyl-CoA isomerase: 100180564, 100182913.
* Acetoacetyl-CoA => Acetyl-CoA. 2 Acetyl-CoA <=> CoA + Acetoacetyl-CoA (R00238, EC 2.3.1.9). Catalysed by acetyl-CoA C-acetyltransferase: 100177845.
* 5-Hydroxykynurenine => 5-Hydroxykynurenamine. 5-Hydroxykynurenamine + CO2 <=> 5-Hydroxykynurenine (R04909, EC 4.1.1.28). Catalysed by aromatic-L-amino-acid/L-tryptophan decarboxylase: hdcl, 100182530.
* 5-Hydroxykynurenamine => 4,6-Dihydroxyquinoline. 5-Hydroxykynurenamine + H2O + Oxygen <=> 4,6-Dihydroxyquinoline + Ammonia + Hydrogen peroxide + H2O (R04908, EC 1.4.3.4). Catalysed by monoamine oxidase: 100178944.
* Serotonin => 5-Hydroxyindoleacetaldehyde. Serotonin + H2O + Oxygen <=> 5-Hydroxyindoleacetaldehyde + Ammonia + Hydrogen peroxide (R02908, EC 1.4.3.4). Catalysed by monoamine oxidase: 100178944.
* 5-Hydroxyindoleacetaldehyde => 5-Hydroxyindoleacetate. 5-Hydroxyindoleacetaldehyde + NAD+ + H2O <=> 5-Hydroxyindoleacetate + H+ + NADH (R04903, EC 1.2.1.3). Catalysed by aldehyde dehydrogenase (NAD+): 100175301, 100182755, 100183764, 100185488, 100186147; aldehyde dehydrogenase family 9 member A1: 100175707; aldehyde dehydrogenase family 7 member A1: 100184485.
* Tryptamine => Indole-3-acetaldehyde. Tryptamine + H2O + Oxygen <=> Indole-3-acetaldehyde + Ammonia + Hydrogen peroxide (R02173, EC 1.4.3.4). Catalysed by monoamine oxidase: 100178944.

The pathway described above: Tryptophan metabolism - Ciona intestinalis (yellow sea squirt)
KEGG pathway cin00380
Class: Metabolism > Amino acid metabolism
